Organism: Singulisphaera acidiphila DSM 18658. Proteins placed by automatic annotation (unreviewed entries).

Sub-pathway: AMP from IMP
Step 1 of 2: adenylosuccinate synthase (EC 6.3.4.4). Genes: purA (Sinac_6804, L0DPV7)
  IMP + L-aspartate + GTP = N(6)-(1,2-dicarboxyethyl)-AMP + GDP + phosphate + 2 H(+) [RHEA:15753]
Step 2 of 2: adenylosuccinate lyase (EC 4.3.2.2). Genes: Sinac_5263 (L0DJ72)
  N(6)-(1,2-dicarboxyethyl)-AMP = fumarate + AMP [RHEA:16853]
  (2S)-2-[5-amino-1-(5-phospho-beta-D-ribosyl)imidazole-4-carboxamido]succinate = 5-amino-1-(5-phospho-beta-D-ribosyl)imidazole-4-carboxamide + fumarate [RHEA:23920]

Pathway: AMP biosynthesis via de novo pathway (purine metabolism) in Singulisphaera acidiphila DSM 18658.
